Organism: Castanea mollissima
Source: PlantRegMap (part 9 of 15)

Genes with the motif in their promoter, continued:
maker-scaffold01346-snap-gene-0.33 maker-scaffold01349-augustus-gene-0.32 maker-scaffold01349-augustus-gene-0.36 maker-scaffold01350-augustus-gene-0.28 maker-scaffold01350-augustus-gene-0.29 maker-scaffold01351-snap-gene-0.33 maker-scaffold01353-snap-gene-0.39 maker-scaffold01357-augustus-gene-0.45 maker-scaffold01357-augustus-gene-0.49 maker-scaffold01359-snap-gene-0.41 maker-scaffold01361-snap-gene-0.31 maker-scaffold01363-snap-gene-0.34 maker-scaffold01366-augustus-gene-0.25 maker-scaffold01366-snap-gene-0.29 maker-scaffold01367-augustus-gene-0.38 maker-scaffold01369-snap-gene-0.29 maker-scaffold01371-snap-gene-0.37 maker-scaffold01375-snap-gene-0.39 maker-scaffold01375-snap-gene-0.41 maker-scaffold01375-snap-gene-0.42 maker-scaffold01377-augustus-gene-0.27 maker-scaffold01377-augustus-gene-0.31 maker-scaffold01386-augustus-gene-0.42 maker-scaffold01386-augustus-gene-0.47 maker-scaffold01386-augustus-gene-0.48
maker-scaffold01388-augustus-gene-0.37 maker-scaffold01388-augustus-gene-0.38 maker-scaffold01389-augustus-gene-0.37 maker-scaffold01390-augustus-gene-0.32 maker-scaffold01395-augustus-gene-0.34 maker-scaffold01395-snap-gene-0.46 maker-scaffold01395-snap-gene-0.47 maker-scaffold01396-snap-gene-0.25 maker-scaffold01397-augustus-gene-0.39 maker-scaffold01398-augustus-gene-0.35 maker-scaffold01398-snap-gene-0.37 maker-scaffold01398-snap-gene-0.38 maker-scaffold01403-snap-gene-0.33 maker-scaffold01403-snap-gene-0.34 maker-scaffold01404-augustus-gene-0.39 maker-scaffold01404-snap-gene-0.47 maker-scaffold01405-snap-gene-0.33 maker-scaffold01409-augustus-gene-0.40 maker-scaffold01409-augustus-gene-0.41 maker-scaffold01410-augustus-gene-0.37 maker-scaffold01410-snap-gene-0.42 maker-scaffold01416-snap-gene-0.39 maker-scaffold01417-snap-gene-0.31 maker-scaffold01418-augustus-gene-0.31 maker-scaffold01418-snap-gene-0.34
maker-scaffold01419-augustus-gene-0.30 maker-scaffold01420-snap-gene-0.35 maker-scaffold01421-snap-gene-0.32 maker-scaffold01421-snap-gene-0.33 maker-scaffold01422-augustus-gene-0.22 maker-scaffold01422-augustus-gene-0.24 maker-scaffold01423-augustus-gene-0.29 maker-scaffold01424-augustus-gene-0.36 maker-scaffold01425-augustus-gene-0.41 maker-scaffold01425-augustus-gene-0.43 maker-scaffold01425-snap-gene-0.51 maker-scaffold01425-snap-gene-0.54 maker-scaffold01425-snap-gene-0.55 maker-scaffold01426-augustus-gene-0.31 maker-scaffold01427-augustus-gene-0.23 maker-scaffold01430-augustus-gene-0.42 maker-scaffold01430-snap-gene-0.46 maker-scaffold01430-snap-gene-0.49 maker-scaffold01436-augustus-gene-0.27 maker-scaffold01436-snap-gene-0.31 maker-scaffold01440-snap-gene-0.32 maker-scaffold01441-augustus-gene-0.28 maker-scaffold01441-snap-gene-0.32 maker-scaffold01442-snap-gene-0.31 maker-scaffold01444-augustus-gene-0.20
maker-scaffold01444-snap-gene-0.26 maker-scaffold01446-snap-gene-0.44 maker-scaffold01447-augustus-gene-0.27 maker-scaffold01448-augustus-gene-0.20 maker-scaffold01449-augustus-gene-0.22 maker-scaffold01449-augustus-gene-0.24 maker-scaffold01449-snap-gene-0.25 maker-scaffold01450-snap-gene-0.32 maker-scaffold01451-augustus-gene-0.28 maker-scaffold01451-snap-gene-0.31 maker-scaffold01451-snap-gene-0.32 maker-scaffold01452-augustus-gene-0.29 maker-scaffold01453-snap-gene-0.32 maker-scaffold01455-augustus-gene-0.34 maker-scaffold01455-snap-gene-0.42 maker-scaffold01455-snap-gene-0.45 maker-scaffold01457-augustus-gene-0.38 maker-scaffold01459-augustus-gene-0.16 maker-scaffold01459-snap-gene-0.19 maker-scaffold01462-snap-gene-0.33 maker-scaffold01464-snap-gene-0.34 maker-scaffold01464-snap-gene-0.38 maker-scaffold01466-snap-gene-0.34 maker-scaffold01466-snap-gene-0.36 maker-scaffold01467-augustus-gene-0.52
maker-scaffold01469-augustus-gene-0.28 maker-scaffold01469-snap-gene-0.37 maker-scaffold01470-snap-gene-0.30 maker-scaffold01471-augustus-gene-0.18 maker-scaffold01479-augustus-gene-0.25 maker-scaffold01488-augustus-gene-0.39 maker-scaffold01493-augustus-gene-0.33 maker-scaffold01493-augustus-gene-0.35 maker-scaffold01495-augustus-gene-0.34 maker-scaffold01495-snap-gene-0.39 maker-scaffold01496-augustus-gene-0.29 maker-scaffold01500-snap-gene-0.27 maker-scaffold01501-augustus-gene-0.25 maker-scaffold01502-augustus-gene-0.31 maker-scaffold01502-snap-gene-0.34 maker-scaffold01506-augustus-gene-0.29 maker-scaffold01507-snap-gene-0.36 maker-scaffold01509-augustus-gene-0.23 maker-scaffold01510-augustus-gene-0.34 maker-scaffold01510-snap-gene-0.37 maker-scaffold01512-snap-gene-0.31 maker-scaffold01514-augustus-gene-0.23 maker-scaffold01515-augustus-gene-0.27 maker-scaffold01515-snap-gene-0.29 maker-scaffold01517-augustus-gene-0.25
maker-scaffold01517-snap-gene-0.28 maker-scaffold01518-snap-gene-0.23 maker-scaffold01522-augustus-gene-0.29 maker-scaffold01523-snap-gene-0.21 maker-scaffold01524-snap-gene-0.33 maker-scaffold01530-augustus-gene-0.25 maker-scaffold01532-augustus-gene-0.20 maker-scaffold01532-augustus-gene-0.21 maker-scaffold01533-augustus-gene-0.32 maker-scaffold01533-snap-gene-0.33 maker-scaffold01536-augustus-gene-0.25 maker-scaffold01536-augustus-gene-0.26 maker-scaffold01538-augustus-gene-0.20 maker-scaffold01541-snap-gene-0.50 maker-scaffold01542-augustus-gene-0.45 maker-scaffold01543-snap-gene-0.26 maker-scaffold01544-snap-gene-0.34 maker-scaffold01545-augustus-gene-0.17 maker-scaffold01547-augustus-gene-0.28 maker-scaffold01547-snap-gene-0.30 maker-scaffold01548-augustus-gene-0.47 maker-scaffold01548-augustus-gene-0.49 maker-scaffold01548-snap-gene-0.50 maker-scaffold01549-augustus-gene-0.33 maker-scaffold01552-augustus-gene-0.32
maker-scaffold01552-snap-gene-0.33 maker-scaffold01552-snap-gene-0.34 maker-scaffold01552-snap-gene-0.35 maker-scaffold01552-snap-gene-0.36 maker-scaffold01553-augustus-gene-0.29 maker-scaffold01553-augustus-gene-0.30 maker-scaffold01555-augustus-gene-0.24 maker-scaffold01558-snap-gene-0.25 maker-scaffold01558-snap-gene-0.26 maker-scaffold01559-snap-gene-0.41 maker-scaffold01560-augustus-gene-0.32 maker-scaffold01565-augustus-gene-0.31 maker-scaffold01568-augustus-gene-0.18 maker-scaffold01572-augustus-gene-0.30 maker-scaffold01572-augustus-gene-0.32 maker-scaffold01572-snap-gene-0.36 maker-scaffold01573-snap-gene-0.44 maker-scaffold01573-snap-gene-0.46 maker-scaffold01575-augustus-gene-0.20 maker-scaffold01575-snap-gene-0.25 maker-scaffold01576-snap-gene-0.32 maker-scaffold01576-snap-gene-0.33 maker-scaffold01579-augustus-gene-0.26 maker-scaffold01579-augustus-gene-0.27 maker-scaffold01579-augustus-gene-0.29
maker-scaffold01579-snap-gene-0.33 maker-scaffold01581-augustus-gene-0.26 maker-scaffold01582-snap-gene-0.43 maker-scaffold01585-augustus-gene-0.26 maker-scaffold01585-snap-gene-0.29 maker-scaffold01590-augustus-gene-0.40 maker-scaffold01590-augustus-gene-0.42 maker-scaffold01590-augustus-gene-0.43 maker-scaffold01590-snap-gene-0.46 maker-scaffold01590-snap-gene-0.50 maker-scaffold01591-augustus-gene-0.23 maker-scaffold01594-augustus-gene-0.19 maker-scaffold01594-augustus-gene-0.20 maker-scaffold01594-augustus-gene-0.21 maker-scaffold01595-augustus-gene-0.18 maker-scaffold01600-augustus-gene-0.27 maker-scaffold01600-augustus-gene-0.31 maker-scaffold01601-augustus-gene-0.35 maker-scaffold01602-augustus-gene-0.20 maker-scaffold01604-augustus-gene-0.32 maker-scaffold01605-augustus-gene-0.37 maker-scaffold01605-snap-gene-0.38 maker-scaffold01606-augustus-gene-0.25 maker-scaffold01606-augustus-gene-0.26 maker-scaffold01606-augustus-gene-0.27
maker-scaffold01606-snap-gene-0.30 maker-scaffold01610-augustus-gene-0.40 maker-scaffold01610-snap-gene-0.52 maker-scaffold01610-snap-gene-0.53 maker-scaffold01611-augustus-gene-0.30 maker-scaffold01611-snap-gene-0.32 maker-scaffold01611-snap-gene-0.33 maker-scaffold01615-augustus-gene-0.42 maker-scaffold01615-snap-gene-0.46 maker-scaffold01616-snap-gene-0.25 maker-scaffold01616-snap-gene-0.27 maker-scaffold01616-snap-gene-0.28 maker-scaffold01617-augustus-gene-0.21 maker-scaffold01617-snap-gene-0.23 maker-scaffold01618-snap-gene-0.42 maker-scaffold01618-snap-gene-0.43 maker-scaffold01619-snap-gene-0.31 maker-scaffold01622-augustus-gene-0.26 maker-scaffold01622-augustus-gene-0.29 maker-scaffold01624-augustus-gene-0.28 maker-scaffold01627-snap-gene-0.44 maker-scaffold01632-snap-gene-0.29 maker-scaffold01633-augustus-gene-0.17 maker-scaffold01633-augustus-gene-0.20 maker-scaffold01633-snap-gene-0.22
maker-scaffold01633-snap-gene-0.23 maker-scaffold01635-augustus-gene-0.34 maker-scaffold01636-snap-gene-0.45 maker-scaffold01637-snap-gene-0.37 maker-scaffold01637-snap-gene-0.39 maker-scaffold01638-augustus-gene-0.34 maker-scaffold01638-snap-gene-0.35 maker-scaffold01642-snap-gene-0.40 maker-scaffold01645-snap-gene-0.37 maker-scaffold01649-augustus-gene-0.27 maker-scaffold01649-augustus-gene-0.29 maker-scaffold01650-snap-gene-0.30 maker-scaffold01651-augustus-gene-0.33 maker-scaffold01651-augustus-gene-0.35 maker-scaffold01653-augustus-gene-0.31 maker-scaffold01654-snap-gene-0.29 maker-scaffold01654-snap-gene-0.30 maker-scaffold01655-augustus-gene-0.20 maker-scaffold01656-augustus-gene-0.27 maker-scaffold01656-augustus-gene-0.28 maker-scaffold01657-augustus-gene-0.22 maker-scaffold01657-snap-gene-0.23 maker-scaffold01658-augustus-gene-0.29 maker-scaffold01658-snap-gene-0.30 maker-scaffold01659-snap-gene-0.25
maker-scaffold01661-snap-gene-0.17 maker-scaffold01663-augustus-gene-0.28 maker-scaffold01663-augustus-gene-0.31 maker-scaffold01667-augustus-gene-0.33 maker-scaffold01670-augustus-gene-0.29 maker-scaffold01672-augustus-gene-0.28 maker-scaffold01674-augustus-gene-0.30 maker-scaffold01677-snap-gene-0.34 maker-scaffold01680-snap-gene-0.33 maker-scaffold01683-snap-gene-0.33 maker-scaffold01687-augustus-gene-0.19 maker-scaffold01689-snap-gene-0.37 maker-scaffold01690-augustus-gene-0.16 maker-scaffold01692-snap-gene-0.26 maker-scaffold01695-augustus-gene-0.23 maker-scaffold01699-snap-gene-0.20 maker-scaffold01702-augustus-gene-0.38 maker-scaffold01703-augustus-gene-0.36 maker-scaffold01703-snap-gene-0.40 maker-scaffold01703-snap-gene-0.41 maker-scaffold01706-augustus-gene-0.34 maker-scaffold01707-augustus-gene-0.26 maker-scaffold01708-augustus-gene-0.20 maker-scaffold01711-augustus-gene-0.34 maker-scaffold01711-augustus-gene-0.35
maker-scaffold01713-augustus-gene-0.24 maker-scaffold01719-snap-gene-0.19 maker-scaffold01721-augustus-gene-0.22 maker-scaffold01725-augustus-gene-0.29 maker-scaffold01727-snap-gene-0.42 maker-scaffold01728-augustus-gene-0.22 maker-scaffold01730-augustus-gene-0.34 maker-scaffold01730-augustus-gene-0.35 maker-scaffold01731-augustus-gene-0.26 maker-scaffold01731-augustus-gene-0.27 maker-scaffold01731-snap-gene-0.29 maker-scaffold01734-snap-gene-0.28 maker-scaffold01735-augustus-gene-0.32 maker-scaffold01737-augustus-gene-0.25 maker-scaffold01737-snap-gene-0.29 maker-scaffold01737-snap-gene-0.35 maker-scaffold01746-augustus-gene-0.17 maker-scaffold01750-augustus-gene-0.33 maker-scaffold01751-snap-gene-0.22 maker-scaffold01753-augustus-gene-0.28 maker-scaffold01753-snap-gene-0.33 maker-scaffold01756-augustus-gene-0.23 maker-scaffold01756-snap-gene-0.30 maker-scaffold01756-snap-gene-0.31 maker-scaffold01760-augustus-gene-0.29
maker-scaffold01761-augustus-gene-0.25 maker-scaffold01761-augustus-gene-0.27 maker-scaffold01767-snap-gene-0.30 maker-scaffold01768-snap-gene-0.38 maker-scaffold01769-augustus-gene-0.43 maker-scaffold01770-augustus-gene-0.21 maker-scaffold01771-snap-gene-0.13 maker-scaffold01774-snap-gene-0.28 maker-scaffold01774-snap-gene-0.29 maker-scaffold01776-snap-gene-0.27 maker-scaffold01779-augustus-gene-0.29 maker-scaffold01781-snap-gene-0.20 maker-scaffold01789-snap-gene-0.35 maker-scaffold01791-augustus-gene-0.34 maker-scaffold01791-snap-gene-0.36 maker-scaffold01791-snap-gene-0.37 maker-scaffold01793-snap-gene-0.23 maker-scaffold01793-snap-gene-0.24 maker-scaffold01794-snap-gene-0.42 maker-scaffold01794-snap-gene-0.44 maker-scaffold01795-augustus-gene-0.32 maker-scaffold01800-snap-gene-0.38 maker-scaffold01801-snap-gene-0.23 maker-scaffold01802-augustus-gene-0.20 maker-scaffold01802-augustus-gene-0.21
maker-scaffold01803-snap-gene-0.28 maker-scaffold01806-snap-gene-0.33 maker-scaffold01807-snap-gene-0.23 maker-scaffold01809-augustus-gene-0.16 maker-scaffold01810-augustus-gene-0.25 maker-scaffold01813-augustus-gene-0.25 maker-scaffold01813-augustus-gene-0.30 maker-scaffold01816-augustus-gene-0.19 maker-scaffold01816-snap-gene-0.21 maker-scaffold01818-snap-gene-0.28 maker-scaffold01821-snap-gene-0.27 maker-scaffold01825-augustus-gene-0.33 maker-scaffold01828-augustus-gene-0.22 maker-scaffold01828-snap-gene-0.25 maker-scaffold01829-augustus-gene-0.23 maker-scaffold01831-augustus-gene-0.15 maker-scaffold01840-snap-gene-0.32 maker-scaffold01843-snap-gene-0.24 maker-scaffold01846-snap-gene-0.47 maker-scaffold01846-snap-gene-0.48 maker-scaffold01849-augustus-gene-0.28 maker-scaffold01856-augustus-gene-0.25 maker-scaffold01856-augustus-gene-0.26 maker-scaffold01859-augustus-gene-0.27 maker-scaffold01859-snap-gene-0.28
maker-scaffold01859-snap-gene-0.30 maker-scaffold01862-augustus-gene-0.30 maker-scaffold01862-snap-gene-0.37 maker-scaffold01863-augustus-gene-0.20 maker-scaffold01866-augustus-gene-0.16 maker-scaffold01868-augustus-gene-0.14 maker-scaffold01870-snap-gene-0.14 maker-scaffold01871-snap-gene-0.46 maker-scaffold01877-snap-gene-0.19 maker-scaffold01880-augustus-gene-0.32 maker-scaffold01885-augustus-gene-0.35 maker-scaffold01885-snap-gene-0.37 maker-scaffold01885-snap-gene-0.43 maker-scaffold01890-snap-gene-0.41 maker-scaffold01891-augustus-gene-0.25 maker-scaffold01895-augustus-gene-0.19 maker-scaffold01896-augustus-gene-0.20 maker-scaffold01898-augustus-gene-0.31 maker-scaffold01898-snap-gene-0.36 maker-scaffold01898-snap-gene-0.37 maker-scaffold01900-augustus-gene-0.36 maker-scaffold01900-augustus-gene-0.39 maker-scaffold01900-snap-gene-0.49 maker-scaffold01903-augustus-gene-0.21 maker-scaffold01914-snap-gene-0.22
maker-scaffold01916-augustus-gene-0.17 maker-scaffold01917-augustus-gene-0.26 maker-scaffold01918-snap-gene-0.30 maker-scaffold01919-augustus-gene-0.20 maker-scaffold01919-snap-gene-0.23 maker-scaffold01922-snap-gene-0.17 maker-scaffold01925-snap-gene-0.30 maker-scaffold01926-snap-gene-0.32 maker-scaffold01927-augustus-gene-0.11 maker-scaffold01929-augustus-gene-0.27 maker-scaffold01929-augustus-gene-0.28 maker-scaffold01930-augustus-gene-0.25 maker-scaffold01937-augustus-gene-0.29 maker-scaffold01939-augustus-gene-0.23 maker-scaffold01940-augustus-gene-0.19 maker-scaffold01943-augustus-gene-0.30 maker-scaffold01945-augustus-gene-0.33 maker-scaffold01946-snap-gene-0.42 maker-scaffold01946-snap-gene-0.44 maker-scaffold01946-snap-gene-0.47 maker-scaffold01947-augustus-gene-0.38 maker-scaffold01950-augustus-gene-0.29 maker-scaffold01950-augustus-gene-0.30 maker-scaffold01950-snap-gene-0.35 maker-scaffold01951-augustus-gene-0.33
maker-scaffold01951-augustus-gene-0.34 maker-scaffold01951-snap-gene-0.45 maker-scaffold01953-snap-gene-0.34 maker-scaffold01954-snap-gene-0.30 maker-scaffold01955-augustus-gene-0.27 maker-scaffold01958-augustus-gene-0.19 maker-scaffold01959-snap-gene-0.25 maker-scaffold01963-snap-gene-0.31 maker-scaffold01964-snap-gene-0.28 maker-scaffold01965-snap-gene-0.31 maker-scaffold01966-snap-gene-0.34 maker-scaffold01969-augustus-gene-0.21 maker-scaffold01970-snap-gene-0.41 maker-scaffold01972-augustus-gene-0.27 maker-scaffold01975-augustus-gene-0.33 maker-scaffold01975-snap-gene-0.36 maker-scaffold01976-augustus-gene-0.34 maker-scaffold01980-augustus-gene-0.30 maker-scaffold01980-augustus-gene-0.32 maker-scaffold01980-snap-gene-0.38 maker-scaffold01982-augustus-gene-0.21 maker-scaffold01984-augustus-gene-0.29 maker-scaffold01984-snap-gene-0.31 maker-scaffold01985-augustus-gene-0.16 maker-scaffold01995-augustus-gene-0.33
maker-scaffold01997-augustus-gene-0.17 maker-scaffold01999-snap-gene-0.18 maker-scaffold02000-augustus-gene-0.33 maker-scaffold02001-augustus-gene-0.17 maker-scaffold02002-augustus-gene-0.33 maker-scaffold02002-snap-gene-0.40 maker-scaffold02009-augustus-gene-0.24 maker-scaffold02010-augustus-gene-0.17 maker-scaffold02010-snap-gene-0.18 maker-scaffold02013-snap-gene-0.18 maker-scaffold02015-snap-gene-0.30 maker-scaffold02018-augustus-gene-0.13 maker-scaffold02018-snap-gene-0.14 maker-scaffold02020-augustus-gene-0.25 maker-scaffold02022-augustus-gene-0.19 maker-scaffold02022-snap-gene-0.22 maker-scaffold02023-augustus-gene-0.31 maker-scaffold02025-augustus-gene-0.37 maker-scaffold02028-snap-gene-0.39 maker-scaffold02032-augustus-gene-0.11 maker-scaffold02032-augustus-gene-0.13 maker-scaffold02033-snap-gene-0.29 maker-scaffold02033-snap-gene-0.32 maker-scaffold02034-snap-gene-0.20 maker-scaffold02034-snap-gene-0.21
maker-scaffold02040-augustus-gene-0.16 maker-scaffold02043-snap-gene-0.28 maker-scaffold02044-snap-gene-0.35 maker-scaffold02053-snap-gene-0.37 maker-scaffold02054-augustus-gene-0.26 maker-scaffold02054-snap-gene-0.31 maker-scaffold02058-snap-gene-0.43 maker-scaffold02059-augustus-gene-0.34 maker-scaffold02059-augustus-gene-0.37 maker-scaffold02059-snap-gene-0.41 maker-scaffold02059-snap-gene-0.44 maker-scaffold02060-augustus-gene-0.31 maker-scaffold02060-augustus-gene-0.33 maker-scaffold02060-snap-gene-0.42 maker-scaffold02061-augustus-gene-0.23 maker-scaffold02062-augustus-gene-0.28 maker-scaffold02068-augustus-gene-0.15 maker-scaffold02069-augustus-gene-0.14 maker-scaffold02077-snap-gene-0.43 maker-scaffold02081-augustus-gene-0.35 maker-scaffold02083-augustus-gene-0.30 maker-scaffold02084-augustus-gene-0.25 maker-scaffold02089-snap-gene-0.45 maker-scaffold02091-augustus-gene-0.9 maker-scaffold02093-augustus-gene-0.35
maker-scaffold02097-augustus-gene-0.23 maker-scaffold02097-snap-gene-0.31 maker-scaffold02098-snap-gene-0.17 maker-scaffold02099-augustus-gene-0.27 maker-scaffold02099-snap-gene-0.33 maker-scaffold02100-snap-gene-0.32 maker-scaffold02102-snap-gene-0.24 maker-scaffold02102-snap-gene-0.28 maker-scaffold02104-augustus-gene-0.29 maker-scaffold02108-snap-gene-0.18 maker-scaffold02112-snap-gene-0.22 maker-scaffold02119-snap-gene-0.38 maker-scaffold02120-snap-gene-0.32 maker-scaffold02123-augustus-gene-0.28 maker-scaffold02123-snap-gene-0.29 maker-scaffold02123-snap-gene-0.30 maker-scaffold02125-augustus-gene-0.24 maker-scaffold02125-snap-gene-0.29 maker-scaffold02132-augustus-gene-0.23 maker-scaffold02132-augustus-gene-0.27 maker-scaffold02133-augustus-gene-0.27 maker-scaffold02133-augustus-gene-0.29 maker-scaffold02135-augustus-gene-0.28 maker-scaffold02135-augustus-gene-0.31 maker-scaffold02135-snap-gene-0.33
maker-scaffold02137-augustus-gene-0.19 maker-scaffold02140-augustus-gene-0.22 maker-scaffold02141-augustus-gene-0.25 maker-scaffold02146-augustus-gene-0.24 maker-scaffold02146-snap-gene-0.29 maker-scaffold02148-augustus-gene-0.31 maker-scaffold02149-snap-gene-0.33 maker-scaffold02151-augustus-gene-0.17 maker-scaffold02164-augustus-gene-0.12 maker-scaffold02164-snap-gene-0.14 maker-scaffold02167-snap-gene-0.21 maker-scaffold02168-snap-gene-0.16 maker-scaffold02169-augustus-gene-0.32 maker-scaffold02172-snap-gene-0.36 maker-scaffold02176-snap-gene-0.20 maker-scaffold02180-augustus-gene-0.15 maker-scaffold02180-augustus-gene-0.16 maker-scaffold02184-snap-gene-0.27 maker-scaffold02189-snap-gene-0.37 maker-scaffold02190-snap-gene-0.27 maker-scaffold02195-augustus-gene-0.20 maker-scaffold02198-augustus-gene-0.28 maker-scaffold02199-snap-gene-0.33 maker-scaffold02203-augustus-gene-0.25 maker-scaffold02204-augustus-gene-0.34
maker-scaffold02204-snap-gene-0.35 maker-scaffold02206-snap-gene-0.16 maker-scaffold02210-snap-gene-0.28 maker-scaffold02212-augustus-gene-0.19 maker-scaffold02212-snap-gene-0.24 maker-scaffold02213-snap-gene-0.33 maker-scaffold02213-snap-gene-0.36 maker-scaffold02214-augustus-gene-0.15 maker-scaffold02216-augustus-gene-0.18 maker-scaffold02218-augustus-gene-0.34 maker-scaffold02218-augustus-gene-0.35 maker-scaffold02219-augustus-gene-0.26 maker-scaffold02220-snap-gene-0.36 maker-scaffold02221-augustus-gene-0.26 maker-scaffold02222-augustus-gene-0.14 maker-scaffold02225-snap-gene-0.29 maker-scaffold02226-snap-gene-0.32 maker-scaffold02228-augustus-gene-0.32 maker-scaffold02228-augustus-gene-0.34 maker-scaffold02228-snap-gene-0.38 maker-scaffold02228-snap-gene-0.40 maker-scaffold02229-augustus-gene-0.15 maker-scaffold02230-augustus-gene-0.21 maker-scaffold02231-snap-gene-0.26 maker-scaffold02234-snap-gene-0.31
maker-scaffold02235-augustus-gene-0.18 maker-scaffold02236-augustus-gene-0.24 maker-scaffold02238-snap-gene-0.23 maker-scaffold02239-augustus-gene-0.27 maker-scaffold02241-augustus-gene-0.25 maker-scaffold02242-augustus-gene-0.16 maker-scaffold02245-snap-gene-0.29 maker-scaffold02246-snap-gene-0.23 maker-scaffold02248-augustus-gene-0.35 maker-scaffold02250-snap-gene-0.24 maker-scaffold02252-augustus-gene-0.32 maker-scaffold02254-snap-gene-0.22 maker-scaffold02255-augustus-gene-0.22 maker-scaffold02256-augustus-gene-0.25 maker-scaffold02258-augustus-gene-0.31 maker-scaffold02258-snap-gene-0.33 maker-scaffold02259-augustus-gene-0.17 maker-scaffold02259-augustus-gene-0.18 maker-scaffold02260-augustus-gene-0.22 maker-scaffold02264-snap-gene-0.27 maker-scaffold02264-snap-gene-0.29 maker-scaffold02264-snap-gene-0.32 maker-scaffold02266-augustus-gene-0.22 maker-scaffold02268-snap-gene-0.23 maker-scaffold02272-snap-gene-0.44
maker-scaffold02275-augustus-gene-0.14 maker-scaffold02275-snap-gene-0.18 maker-scaffold02276-augustus-gene-0.22 maker-scaffold02276-augustus-gene-0.25 maker-scaffold02276-snap-gene-0.28 maker-scaffold02280-augustus-gene-0.9 maker-scaffold02282-augustus-gene-0.36 maker-scaffold02284-augustus-gene-0.33 maker-scaffold02285-augustus-gene-0.26 maker-scaffold02285-snap-gene-0.29 maker-scaffold02285-snap-gene-0.31 maker-scaffold02286-snap-gene-0.28 maker-scaffold02287-snap-gene-0.32 maker-scaffold02288-snap-gene-0.35 maker-scaffold02289-augustus-gene-0.28 maker-scaffold02290-augustus-gene-0.19 maker-scaffold02291-snap-gene-0.17 maker-scaffold02292-augustus-gene-0.18 maker-scaffold02299-snap-gene-0.31 maker-scaffold02300-augustus-gene-0.26 maker-scaffold02300-augustus-gene-0.27 maker-scaffold02301-augustus-gene-0.34 maker-scaffold02302-snap-gene-0.33 maker-scaffold02303-augustus-gene-0.24 maker-scaffold02303-augustus-gene-0.25
maker-scaffold02307-augustus-gene-0.28 maker-scaffold02316-augustus-gene-0.28 maker-scaffold02318-snap-gene-0.14 maker-scaffold02319-augustus-gene-0.29 maker-scaffold02319-augustus-gene-0.30 maker-scaffold02325-augustus-gene-0.30 maker-scaffold02331-snap-gene-0.37 maker-scaffold02332-snap-gene-0.37 maker-scaffold02333-augustus-gene-0.17 maker-scaffold02338-augustus-gene-0.23 maker-scaffold02338-augustus-gene-0.25 maker-scaffold02340-snap-gene-0.37 maker-scaffold02342-snap-gene-0.23 maker-scaffold02345-augustus-gene-0.24 maker-scaffold02346-augustus-gene-0.20 maker-scaffold02349-snap-gene-0.22 maker-scaffold02350-augustus-gene-0.22 maker-scaffold02350-snap-gene-0.30 maker-scaffold02351-augustus-gene-0.20 maker-scaffold02353-augustus-gene-0.31 maker-scaffold02357-snap-gene-0.29 maker-scaffold02359-snap-gene-0.23 maker-scaffold02360-augustus-gene-0.33 maker-scaffold02362-snap-gene-0.28 maker-scaffold02364-augustus-gene-0.25
maker-scaffold02367-augustus-gene-0.17 maker-scaffold02368-snap-gene-0.29 maker-scaffold02368-snap-gene-0.31 maker-scaffold02374-augustus-gene-0.19 maker-scaffold02374-augustus-gene-0.20 maker-scaffold02374-augustus-gene-0.23 maker-scaffold02374-snap-gene-0.28 maker-scaffold02375-snap-gene-0.29 maker-scaffold02377-snap-gene-0.21 maker-scaffold02378-snap-gene-0.34 maker-scaffold02381-snap-gene-0.27 maker-scaffold02387-augustus-gene-0.34 maker-scaffold02390-augustus-gene-0.15 maker-scaffold02392-snap-gene-0.25 maker-scaffold02392-snap-gene-0.27 maker-scaffold02393-snap-gene-0.27 maker-scaffold02393-snap-gene-0.28 maker-scaffold02397-snap-gene-0.28 maker-scaffold02397-snap-gene-0.31 maker-scaffold02406-augustus-gene-0.23 maker-scaffold02413-augustus-gene-0.30 maker-scaffold02414-augustus-gene-0.15 maker-scaffold02415-snap-gene-0.22 maker-scaffold02418-augustus-gene-0.23 maker-scaffold02418-snap-gene-0.25
maker-scaffold02425-snap-gene-0.25 maker-scaffold02427-snap-gene-0.36 maker-scaffold02434-snap-gene-0.29 maker-scaffold02436-augustus-gene-0.20 maker-scaffold02436-augustus-gene-0.22 maker-scaffold02443-augustus-gene-0.21 maker-scaffold02445-snap-gene-0.23 maker-scaffold02448-snap-gene-0.25 maker-scaffold02450-snap-gene-0.33 maker-scaffold02453-snap-gene-0.24 maker-scaffold02460-snap-gene-0.24 maker-scaffold02463-snap-gene-0.33 maker-scaffold02467-snap-gene-0.21 maker-scaffold02471-snap-gene-0.28 maker-scaffold02474-augustus-gene-0.30 maker-scaffold02477-augustus-gene-0.17 maker-scaffold02480-snap-gene-0.23 maker-scaffold02481-augustus-gene-0.19 maker-scaffold02485-augustus-gene-0.26 maker-scaffold02487-augustus-gene-0.18 maker-scaffold02487-augustus-gene-0.19 maker-scaffold02488-augustus-gene-0.32 maker-scaffold02488-snap-gene-0.35 maker-scaffold02490-augustus-gene-0.40 maker-scaffold02490-augustus-gene-0.41
maker-scaffold02492-augustus-gene-0.21 maker-scaffold02492-augustus-gene-0.23 maker-scaffold02495-snap-gene-0.21 maker-scaffold02496-snap-gene-0.29 maker-scaffold02499-snap-gene-0.32 maker-scaffold02501-augustus-gene-0.34 maker-scaffold02502-augustus-gene-0.26 maker-scaffold02503-snap-gene-0.14 maker-scaffold02503-snap-gene-0.15 maker-scaffold02504-snap-gene-0.25 maker-scaffold02504-snap-gene-0.26 maker-scaffold02505-augustus-gene-0.20 maker-scaffold02509-snap-gene-0.22 maker-scaffold02511-augustus-gene-0.11 maker-scaffold02511-augustus-gene-0.12 maker-scaffold02514-augustus-gene-0.23 maker-scaffold02514-snap-gene-0.25 maker-scaffold02514-snap-gene-0.29 maker-scaffold02515-augustus-gene-0.18 maker-scaffold02518-augustus-gene-0.21 maker-scaffold02523-snap-gene-0.11 maker-scaffold02524-augustus-gene-0.21 maker-scaffold02527-snap-gene-0.17 maker-scaffold02529-snap-gene-0.26 maker-scaffold02529-snap-gene-0.28
maker-scaffold02530-augustus-gene-0.31 maker-scaffold02530-snap-gene-0.34 maker-scaffold02535-snap-gene-0.26 maker-scaffold02536-augustus-gene-0.19 maker-scaffold02536-snap-gene-0.21 maker-scaffold02537-augustus-gene-0.11 maker-scaffold02540-snap-gene-0.25 maker-scaffold02544-augustus-gene-0.20 maker-scaffold02544-snap-gene-0.22 maker-scaffold02544-snap-gene-0.24 maker-scaffold02546-snap-gene-0.25 maker-scaffold02548-augustus-gene-0.22 maker-scaffold02549-augustus-gene-0.29 maker-scaffold02549-snap-gene-0.32 maker-scaffold02549-snap-gene-0.34 maker-scaffold02551-augustus-gene-0.30 maker-scaffold02555-snap-gene-0.28 maker-scaffold02556-snap-gene-0.16 maker-scaffold02559-augustus-gene-0.24 maker-scaffold02559-augustus-gene-0.25 maker-scaffold02560-augustus-gene-0.19 maker-scaffold02563-augustus-gene-0.14 maker-scaffold02564-augustus-gene-0.13 maker-scaffold02565-augustus-gene-0.11 maker-scaffold02566-augustus-gene-0.18

Regulon: maker-scaffold06155-augustus-gene-0.11 targets
